MATN1
Organism: Gallus gallus
Protein name: Matrilin-1

Receptors in cell-cell communication lists:
1. ITGA1 (Integrin alpha-1 (Fragment)): listed by ConnectomeDB2025; inferred from the human pair; PMID 10196235
2. ITGB1 (Integrin beta-1): listed by ConnectomeDB2025; inferred from the human pair; PMID 10196235